Escherichia coli NEBExpress

Carbohydrate-active enzymes of this genome, by CAZy family (locus or protein name [GenBank protein]).
Taxonomy ID: 562
Lineage: cellular organisms; Bacteria; Pseudomonadati; Pseudomonadota; Gammaproteobacteria; Enterobacterales; Enterobacteriaceae; Escherichia
Glycoside Hydrolases (GH) in 44 proteins; GlycosylTransferases (GT) in 38 proteins; Carbohydrate Esterases (CE) in 6 proteins; Carbohydrate-Binding Modules (CBM) in 9 proteins

GH1
  HO399_08260 (AscB) [QJY95973.1]
  HO399_07290 (BglA) [QJY95796.1]
  HO399_03090 (BglB) [QJY95015.1]
GH2
  HO399_13250 (UidA) [QJY96861.1]
  HO399_06475 (EbgA) [QJY95646.1]
  HO399_19640 (LacZ) [QJY97989.1]
GH3
  HO399_10890 (BglX) [QJY96456.1]
  HO399_15665 (NagZ) [QJY97282.1]
GH4
  HO399_03295 [QJY95052.1]
  HO399_12655 (CelF) [QJY96754.1]
  HO399_01005 (MelA) [QJY94649.1]
GH8
  HO399_04225 (BcsZ) [QJY95218.1]
GH13
  HO399_04000 (MalS) [QJY95176.1]
  HO399_14685 (YcjM) [QJY97112.1]
  HO399_00395 (TreC) [QJY94534.1]
GH23
  HO399_21525 (SltY) [QJY98326.1]
  HO399_07060 (MltC) [QJY98381.1]
  HO399_08895 (MltF) [QJY96083.1]
  HO399_15320 (EmtA) [QJY97221.1]
GH23+CBM50+CBM50
  HO399_20135 (MltD) [QJY98079.1]
GH24
  HO399_18585 (RrrD) [QJY97796.1]
  HO399_14430 [QJY97068.1]
GH25
  HO399_11075 [QJY96485.1]
GH31
  HO399_03535 (YicI) [QJY95090.1]
  HO399_03500 [QJY95084.1]
GH37
  HO399_04285 (TreF) [QJY95230.1]
  HO399_15300 (TreA) [QJY97217.1]
GH38
  HO399_17705 (MngB) [QJY97653.1]
GH63
  HO399_06455 (YgjK) [QJY95642.1]
GH65
  HO399_14650 (YcjT) [QJY97105.1]
GH73
  HO399_15790 (FlgJ) [QJY97307.1]
GH77
  HO399_04800 (MalQ) [QJY95330.1]
GH102
  HO399_07770 (MltA) [QJY95881.1]
GH103
  HO399_08335 (MltB) [QJY95987.1]
GH127
  HO399_03925 [QJY95161.1]
GH186
  HO399_15950 (MdoG) [QJY98460.1]
  HO399_14215 (OpgD) [QJY97032.1]
GHnc
  HO399_04005 [QJY95177.1]
  HO399_15715 (YceG) [QJY97292.1]
GT2
  HO399_03740 (WaaH) [QJY95126.1]
  HO399_15945 (MdoH) [QJY97338.1]
  HO399_03705 [QJY95119.1]
  HO399_16055 (PgaC) [QJY97357.1]
  HO399_04215 (BcsA) [QJY95216.1]
  HO399_11305 (WcaE) [QJY96522.1]
  HO399_11430 (fragment) [QJY96546.1]
  HO399_10295 (ArnC) [QJY96345.1]
  HO399_11285 (WcaA) [QJY96518.1]
GT4
  HO399_11360 (WcaL) [QJY96532.1]
  HO399_11295 (WcaC) [QJY96520.1]
  HO399_03665 [QJY95114.1]
  HO399_11425 [QJY96545.1]
  HO399_11330 (WcaI) [QJY96526.1]
GT5
  HO399_04730 (GlgA) [QJY95317.1]
GT8
  HO399_03700 [QJY95118.1]
  HO399_03675 (WaaO) [QJY95116.1]
GT9
  HO399_03715 (RfaC) [QJY95121.1]
  HO399_03720 (RfaF) [QJY95122.1]
  HO399_03660 (RfaQ) [QJY95113.1]
GT19
  HO399_20285 (LpxB) [QJY98102.1]
GT20
  HO399_11825 (OtsA) [QJY96599.1]
GT26
  HO399_02720 (RffM) [QJY94953.1]
GT28
  HO399_20745 (MurG) [QJY98190.1]
GT30
  HO399_03655 (WaaA) [QJY95112.1]
GT35
  HO399_04735 (GlgP) [QJY95318.1]
  HO399_04795 (MalP) [QJY95329.1]
GT51
  HO399_05815 (MtgA) [QJY95521.1]
  HO399_09095 (PbpC) [QJY96123.1]
  HO399_04900 (MrcA) [QJY95350.1]
  HO399_20460 (MrcB) [QJY98133.1]
GT56
  HO399_02730 (RffT) [QJY94955.1]
GT83
  HO399_10280 (ArnT) [QJY96342.1]
GT119
  HO399_18195 (MrdB) [QJY97731.1]
  HO399_20750 (FtsW) [QJY98191.1]
GT120
  HO399_02725 (WzyE) [QJY94954.1]
GT121
  HO399_03710 [QJY95120.1]
GT135
  HO399_11420 (WzY) [QJY96544.1]
CE4+GH153
  HO399_16050 (PgaB) [QJY97356.1]
CE8
  HO399_17575 [QJY97636.1]
CE9
  HO399_06185 (NagA) [QJY95591.1]
  HO399_18005 (NagA) [QJY97705.1]
CE11
  HO399_20715 (LpxC) [QJY98184.1]
CEnc
  HO399_12660 (ChbG) [QJY96755.1]
CBM5+CBM5+CBM5+GH18
  HO399_05200 [QJY95407.1]
CBM34+GH13
  HO399_19380 (MalZ) [QJY97943.1]
CBM48+GH13
  HO399_04720 (GlgX) [QJY95315.1]
  HO399_04715 (GlgB) [QJY95314.1]
CBM50
  HO399_08515 (KbP) [QJY96018.1]
  HO399_08125 (NlpD) [QJY95946.1]
  HO399_12020 (MepM) [QJY96636.1]
  HO399_07575 [QJY95849.1]